RNA biosynthesis > RNA polymerase III-dependent transcription > TFIIIe transcription factor complex > component RPC31
Quercus lobata, MapMan bin assignment (PLAZA 5.0)

Identifier: 15.4.5.3
Parent bin: RNA biosynthesis > RNA polymerase III-dependent transcription > TFIIIe transcription factor complex

Genes assigned to this bin (1):
- LOC115993926 (glutamic acid-rich protein-like)
